Ubiquinone and other terpenoid-quinone biosynthesis - Limosilactobacillus mucosae
KEGG pathway lmu00130
Organism: Limosilactobacillus mucosae (Prokaryotes > Bacteria > Bacilli > Limosilactobacillus)
Genes are placed on KEGG's reference pathway by orthology. The organism may not use every step.
Class: Metabolism > Metabolism of cofactors and vitamins

Ubiquinone (UQ), also called coenzyme Q, and plastoquinone (PQ) are electron carriers in oxidative phosphorylation and photosynthesis, respectively. The quinoid nucleus of ubiquinone is derived from the shikimate pathway; 4-hydroxybenzoate is directly formed from chorismate in bacteria, while it can be formed from either chorismate or tyrosine in yeast. The following biosynthesis of terpenoid moiety involves reactions of prenylation, decarboxylation, and three hydroxylations alternating with three methylations. The order of these reactions are somewhat different between bacteria and yeast. Phylloquinone (vitamin K1), menaquinone (vitamin K2), and tocopherol (vitamin E) are fat-soluble vitamins. Phylloquinone is a compound present in all photosynthetic plants serving as a cofactor for photosystem I-mediated electron transport. Menaquinone is an obligatory component of the electron-transfer pathway in bacteria.

Reactions
1,4-Dihydroxy-2-naphthoate + all-trans-Polyprenyl diphosphate => Demethylmenaquinol. all-trans-Polyprenyl diphosphate + 1,4-Dihydroxy-2-naphthoate <=> Demethylmenaquinol + Diphosphate + CO2 (R10757, EC 2.5.1.74). Catalysed by 1,4-dihydroxy-2-naphthoate polyprenyltransferase: LBLM1_04135.
Phylloquinone => Phylloquinol. Phylloquinone + NADH + H+ <=> Phylloquinol + NAD+ (R03816, EC 1.6.5.2). Catalysed by NAD(P)H dehydrogenase (quinone): LBLM1_07085.
Menaquinone => Menaquinol. Menaquinone + H+ + NADH <=> Menaquinol + NAD+ (R02964, EC 1.6.5.2). Catalysed by NAD(P)H dehydrogenase (quinone): LBLM1_07085.
